Organism: Glycine max
Source: MapMan bin assignment (PLAZA 5.0)

Genes assigned to this bin (2):
- LOC100301884 (starch synthase IIa-2)
- LOC100301883 (starch synthase IIa-1)

MapMan bin: Carbohydrate metabolism > starch metabolism > biosynthesis > starch synthase activities > starch synthase (SSII)
Identifier: 3.2.2.4.2
Parent bin: Carbohydrate metabolism > starch metabolism > biosynthesis > starch synthase activities
